Acetyl-CoA biosynthesis in Mahella australiensis 50-1 BON

Class: Metabolic intermediate biosynthesis. Proteins placed by automatic annotation (unreviewed entries).

Sub-pathway: acetyl-CoA from acetate
Step 1 of 2: acetate kinase (EC 2.7.2.1). Genes: ackA (Mahau_1699, F4A046), ackA (Mahau_0820, F4A1I4), ackA (Mahau_0831, F4A1J5)
  acetate + ATP = acetyl phosphate + ADP [RHEA:11352]
